A KEGG organism pathway
Organism: Mycoplasmopsis gallinacea (Prokaryotes > Bacteria > Mycoplasmatota > Mycoplasmopsis)
The steps and any description are KEGG's general ones. This genome's genes are matched to them by orthology.
Only part of this genome's gene assignments is listed here.

Reactions:
GMP <=> GDP. ATP + GMP <=> ADP + GDP (R00332, EC 2.7.4.8). Catalysed by guanylate kinase: VO56_02595.
1-(5'-Phosphoribosyl)-5-amino-4-imidazolecarboxamide <=> 5-Amino-4-imidazolecarboxyamide. 1-(5'-Phosphoribosyl)-5-amino-4-imidazolecarboxamide + Diphosphate <=> 5-Amino-4-imidazolecarboxyamide + 5-Phospho-alpha-D-ribose 1-diphosphate (R04378, EC 2.4.2.7). Catalysed by adenine phosphoribosyltransferase: VO56_01940.
AMP <=> Adenine. AMP + Diphosphate <=> Adenine + 5-Phospho-alpha-D-ribose 1-diphosphate (R00190, EC 2.4.2.7). Catalysed by adenine phosphoribosyltransferase: VO56_01940.
dGMP <=> dGDP. ATP + dGMP <=> ADP + dGDP (R02090, EC 2.7.4.8). Catalysed by guanylate kinase: VO56_02595.
dZMP => dZDP. dZMP + ATP <=> dZDP + ADP (R12852, EC 2.7.4.8). Catalysed by guanylate kinase: VO56_02595.

The pathway described above: Purine metabolism - Mycoplasmopsis gallinacea
KEGG pathway mgb00230
Class: Metabolism > Nucleotide metabolism
